Organism: Rhodoblastus sphagnicola. Proteins placed by automatic annotation (unreviewed entries).

Member: thymidylate synthase (EC 2.1.1.45). Genes: thyA (CCR94_22570, A0A2S6MVM6)
  dUMP + (6R)-5,10-methylene-5,6,7,8-tetrahydrofolate = 7,8-dihydrofolate + dTMP [RHEA:12104]

Pathway: dTTP biosynthesis (pyrimidine metabolism) in Rhodoblastus sphagnicola.
